Organism: Schrenkiella parvula
Source: MapMan bin assignment (PLAZA 5.0)

Genes assigned to this bin (1):
- Sp7g28690

MapMan bin: RNA biosynthesis > RNA polymerase II-dependent transcription > transcription initiation > TFIIh basal transcription factor complex > CAK kinase module > scaffolding component TFB3
Identifier: 15.3.3.5.2.3
Parent bin: RNA biosynthesis > RNA polymerase II-dependent transcription > transcription initiation > TFIIh basal transcription factor complex > CAK kinase module
